# RNA biosynthesis > RNA polymerase II-dependent transcription > transcription co-activation > MEDIATOR complex > regulatory kinase module > component CycC

Organism: Marchantia polymorpha
Source: MapMan bin assignment (MapMan store resource 538)

Genes assigned to this bin (1):
- mapoly0005s0080

Identifier: 15.3.4.4.4.4
Parent bin: RNA biosynthesis > RNA polymerase II-dependent transcription > transcription co-activation > MEDIATOR complex > regulatory kinase module
